Organism: Chinchilla lanigera
Source: Rat Genome Database Pathway Ontology annotations
Evidence codes: ISO sequence orthology

Genes annotated directly: ISO from SMPDB (38):
- Adcy2 (adenylate cyclase 2)
- Adora2a (adenosine A2a receptor)
- Adora2b (adenosine A2b receptor)
- Akt1 (AKT serine/threonine kinase 1)
- Arhgef7 (Rho guanine nucleotide exchange factor 7)
- Atf2 (activating transcription factor 2)
- Bad (BCL2 associated agonist of cell death)
- Braf (B-Raf proto-oncogene, serine/threonine kinase)
- Cdc42 (cell division cycle 42)
- Chuk (component of inhibitor of nuclear factor kappa B kinase complex)
- Creb1 (cAMP responsive element binding protein 1)
- Elk1 (ETS transcription factor ELK1)
- Gnb1 (G protein subunit beta 1)
- Gng12 (G protein subunit gamma 12)
- Hras (HRas proto-oncogene, GTPase)
- Ikbkb (inhibitor of nuclear factor kappa B kinase subunit beta)
- Jun (Jun proto-oncogene, AP-1 transcription factor subunit)
- Map2k2 (mitogen-activated protein kinase kinase 2)
- Map2k6 (mitogen-activated protein kinase kinase 6)
- Map2k7 (mitogen-activated protein kinase kinase 7)
- Map3k1 (mitogen-activated protein kinase kinase kinase 1)
- Map3k4 (mitogen-activated protein kinase kinase kinase 4)
- Mapk1 (mitogen-activated protein kinase 1)
- Mapk11 (mitogen-activated protein kinase 11)
- Mapk8 (mitogen-activated protein kinase 8)
- Nfkb1 (nuclear factor kappa B subunit 1)
- Nfkb2 (nuclear factor kappa B subunit 2)
- Nfkbia (NFKB inhibitor alpha)
- Pak1 (p21 (RAC1) activated kinase 1)
- Pard6a (par-6 family cell polarity regulator alpha)
- Pdpk1 (3-phosphoinositide dependent protein kinase 1)
- Pik3ca (phosphatidylinositol-4,5-bisphosphate 3-kinase catalytic subunit alpha)
- Prkacb (protein kinase cAMP-activated catalytic subunit beta)
- Prkcz (protein kinase C zeta)
- Rap1a (RAP1A, member of RAS oncogene family)
- Rapgef2 (Rap guanine nucleotide exchange factor 2)
- Rapgef3 (Rap guanine nucleotide exchange factor 3)
- Rps6ka1 (ribosomal protein S6 kinase A1)

Pathway: adenosine signaling pathway
Adenosine signaling is involved in the regulation of several physiological processes. It uses four receptors of the GPCR family that activate the Gaphas or Galphai types of G proteins to increase or decrease the levels of cAMP. The adenosine receptors are a class of purinergic or purinoreceptors.
Identifier: PW:0000998
Parent terms: is a nucleoside and nucleotide mediated signaling pathway
